Organism: Moraxella catarrhalis. Proteins placed by automatic annotation (unreviewed entries).

Sub-pathway: L-valine from pyruvate
Step 1 of 4: acetolactate synthase (EC 2.2.1.6). Genes: AO384_0330 (A0A198UNJ6), AO384_0331 (A0A198UP80), ilvN (EJK53_1873, A0A3A9KKC9)
  2 pyruvate + H(+) = (2S)-2-acetolactate + CO2 [RHEA:25249]
Step 2 of 4: ketol-acid reductoisomerase (NADP(+)) (EC 1.1.1.86); ketol-acid reductoisomerase [NAD(P)(+)] (EC 1.1.1.383). Genes: ilvC (AO384_0332, A0A198UP31), ilvC (AO370_0972, A0A198XN46)
  (2R)-2,3-dihydroxy-3-methylbutanoate + NADP(+) = (2S)-2-acetolactate + NADPH + H(+) [RHEA:22068]
  (2R,3R)-2,3-dihydroxy-3-methylpentanoate + NADP(+) = (S)-2-ethyl-2-hydroxy-3-oxobutanoate + NADPH + H(+) [RHEA:13493]
Step 3 of 4: dihydroxy-acid dehydratase (EC 4.2.1.9). Genes: ilvD (AO384_0065, A0A198UQ47)
  (2R,3R)-2,3-dihydroxy-3-methylpentanoate = (S)-3-methyl-2-oxopentanoate + H2O [RHEA:27694]
  (2R)-2,3-dihydroxy-3-methylbutanoate = 3-methyl-2-oxobutanoate + H2O [RHEA:24809]
Step 4 of 4: branched-chain-amino-acid transaminase (EC 2.6.1.42). Genes: ilvE (AO384_1805, A0A198UDE0)
  L-leucine + 2-oxoglutarate = 4-methyl-2-oxopentanoate + L-glutamate [RHEA:18321]
  L-valine + 2-oxoglutarate = 3-methyl-2-oxobutanoate + L-glutamate [RHEA:24813]
  L-isoleucine + 2-oxoglutarate = (S)-3-methyl-2-oxopentanoate + L-glutamate [RHEA:24801]
Step 4 of 4: branched-chain-amino-acid transaminase (EC 2.6.1.42). Genes: ilvE (EJK53_1267, A0A3A9MAM1)
  L-valine + 2-oxoglutarate = 3-methyl-2-oxobutanoate + L-glutamate [RHEA:24813]
  L-isoleucine + 2-oxoglutarate = (S)-3-methyl-2-oxopentanoate + L-glutamate [RHEA:24801]
  L-leucine + 2-oxoglutarate = 4-methyl-2-oxopentanoate + L-glutamate [RHEA:18321]

Pathway: L-valine biosynthesis (amino-acid biosynthesis) in Moraxella catarrhalis.
